Organism: Aerococcus christensenii. Proteins placed by automatic annotation (unreviewed entries).

Sub-pathway: UDP-N-acetyl-alpha-D-glucosamine from N-acetyl-alpha-D-glucosamine 1-phosphate
Step 1 of 1: UDP-N-acetylglucosamine diphosphorylase (EC 2.7.7.23); glucosamine-1-phosphate N-acetyltransferase (EC 2.3.1.157). Genes: glmU (CYJ27_07225, A0A2I1K5H3)
  N-acetyl-alpha-D-glucosamine 1-phosphate + UTP + H(+) = UDP-N-acetyl-alpha-D-glucosamine + diphosphate [RHEA:13509]
  alpha-D-glucosamine 1-phosphate + acetyl-CoA = N-acetyl-alpha-D-glucosamine 1-phosphate + CoA + H(+) [RHEA:13725]

Pathway: UDP-N-acetyl-alpha-D-glucosamine biosynthesis (nucleotide-sugar biosynthesis) in Aerococcus christensenii.
